Lactococcus garvieae L2

Carbohydrate-active enzymes of this genome, by CAZy family (locus or protein name [GenBank protein]).
Taxonomy ID: 1363
Lineage: cellular organisms; Bacteria; Bacillati; Bacillota; Bacilli; Lactobacillales; Streptococcaceae; Lactococcus
Glycoside Hydrolases (GH) in 34 proteins; GlycosylTransferases (GT) in 26 proteins; Carbohydrate Esterases (CE) in 3 proteins; Auxiliary Activitys (AA) in 1 proteins; Carbohydrate-Binding Modules (CBM) in 6 proteins

GH1 (7): V7A40_08250 [WZL28972.1]; V7A40_08255 [WZL28973.1]; V7A40_04720 [WZL30141.1]; V7A40_02400 [WZL29707.1]; V7A40_01490 [WZL29534.1]; V7A40_04035 [WZL30016.1]; V7A40_01495 [WZL29535.1]
GH13 (4): V7A40_05830 (TreC) [WZL28555.1]; V7A40_02535 [WZL29734.1]; V7A40_06245 [WZL28631.1]; V7A40_02925 [WZL29808.1]
GH18 (1): V7A40_04715 [WZL30140.1]
GH18+CBM5 (1): V7A40_05145 [WZL28425.1]
GH20 (1): V7A40_07405 [WZL28841.1]
GH23 (1): V7A40_07545 [WZL28865.1]
GH24 (1): V7A40_01515 [WZL29538.1]
GH25 (2): V7A40_00695 [WZL29385.1]; V7A40_06350 [WZL30189.1]
GH38 (3): V7A40_02920 [WZL29807.1]; V7A40_04705 [WZL30138.1]; V7A40_04025 [WZL30014.1]
GH65 (1): V7A40_02540 [WZL29735.1]
GH73 (3): V7A40_08240 [WZL28970.1]; V7A40_04880 [WZL28378.1]; V7A40_06340 [WZL28647.1]
GH73+CBM50+CBM50 (1): V7A40_01685 [WZL29569.1]
GH125 (1): V7A40_04710 [WZL30139.1]
GH170 (2): V7A40_04435 [WZL30087.1]; V7A40_02840 [WZL29792.1]
GHnc (2): V7A40_04365 [WZL30075.1]; V7A40_05805 (fragment) [WZL28550.1]
GT2 (10): V7A40_00650 [WZL29376.1]; V7A40_00665 [WZL29379.1]; V7A40_00625 [WZL29371.1]; V7A40_07685 [WZL28885.1]; V7A40_00640 [WZL29374.1]; V7A40_00610 [WZL29368.1]; V7A40_00655 [WZL29377.1]; V7A40_02640 [WZL29754.1]; V7A40_04515 [WZL30102.1]; V7A40_09575 [WZL29209.1]
GT4 (6): V7A40_09275 [WZL29155.1]; V7A40_09270 [WZL29154.1]; V7A40_00605 [WZL29367.1]; V7A40_00575 (fragment) [WZL29361.1]; V7A40_06155 [WZL28615.1]; V7A40_00570 (fragment) [WZL29360.1]
GT5 (1): V7A40_07185 (GlgA) [WZL28799.1]
GT28 (1): V7A40_02205 (MurG) [WZL29669.1]
GT35 (1): V7A40_07180 [WZL28798.1]
GT51 (4): V7A40_00750 [WZL29394.1]; V7A40_01695 [WZL29571.1]; V7A40_01320 [WZL29500.1]; V7A40_01525 [WZL29540.1]
GT113 (1): V7A40_00670 [WZL29380.1]
GT119 (2): V7A40_01835 [WZL29596.1]; V7A40_06690 [WZL28715.1]
CE4 (1): V7A40_07425 [WZL30196.1]
CE9 (2): V7A40_06540 (NagA) [WZL28686.1]; V7A40_07265 (NagA) [WZL28815.1]
AA10 (1): V7A40_05140 [WZL28424.1]
CBM34+GH13 (2): V7A40_02530 [WZL29733.1]; V7A40_07175 [WZL28797.1]
CBM48+GH13 (1): V7A40_09295 [WZL29159.1]
CBM50 (1): V7A40_06170 [WZL28618.1]